Organism: Arabidopsis thaliana
Source: PlantRegMap
Method: promoter scan with the factor's binding motif, no further support

Genes with the motif in their promoter (1096):
AT3G26490, AT2G18780, NMD3, AT5G16375, AT1G24290, AT2G06555, LSF1, MIR845a, MIR472, MSRA5, AT1G16220, AT2G04940, AT4G39060, AT1G52660, YCF37, AT2G41650, AT3G08505, AT3G50140, NRPB8B, AT4G09810, AT5G02950, c-NAD-MDH1, AT4G23500, AT3G60300, AT4G18590,
AT3G15010, AT2G01554, AT3G19740, AT5G19050, AT3G28810, AT1G74330, AT1G02620, HON4, AT1G28307, AT1G50350, REV3, SDN1, AT1G55625, AT5G09210, AT5G52930, AT2G33180, AT1G01930, AT2G19680, AT3G02710, UGT71C3, AT4G17483, AT5G36780, AT4G12510, CPK34, AT2G28050,
AT3G44440, AT5G47930, AT5G17000, AT3G28193, AT3G50250, ATIM, AT1G03910, AT4G26390, AT5G25990, AT5G25800, AT1G14940, AT5G16470, AT3G13700, AT3G15351, AT4G01990, KAO2, AT2G12190, FRI, AT5G03030, SNX2b, PDE320, AT1G47578, CYP71B36, AGP16, AT2G01640,
PRD1, AT5G18920, PAP2, PARG2, AT1G07025, EXO84B, LpxC1, FBS4, AT3G12835, AT5G53700, AT1G55090, AT5G44220, AT4G16915, AT1G27430, GSTU13, AT1G76960, AT4G16215, AT5G53910, AT1G33940, AT5G04050, MKK10, AT1G55630, AT1G21960, EDA11, AT5G57565,
AT1G79210, AT1G04930, AT1G07990, AT1G16790, AT3G47630, PIPK11, HDG10, AT1G73320, APPR6, AT4G38490, AT2G32179, FU, KMS2, AT1G63390, AT4G02489, AT5G25400, AT2G01300, AT1G33860, AT3G10440, EMB2247, AT2G35075, AT1G33710, UBC32, SDR5, AT4G02740,
AT5G32450, AT2G11852, AT1G07830, XT1, AT1G10000, AT1G31050, AT3G30456, NMNAT, FdC2, AT3G06470, AT4G26385, AT1G29320, AT1G62780, FLA8, AT1G22882, AT3G10113, HEMC, AT3G24070, ARC3, AT3G60960, AT1G55380, AT3G08520, AT5G43245, AT3G46050, AT1G73875,
AT5G55680, AT5G49435, AT5G58370, AT5G43680, PTB1, AT4G22760, AT2G25520, AT5G28400, AT1G11710, AFP2, AT3G27473, AT1G43310, AT5G42440, AT5G65575, AT1G51172, AT1G11630, AT5G09560, LSU1, AT4G17565, AT2G04340, AT1G24735, DRT102, TUA2, AT1G79915, CSTF64,
AT5G18330, AT4G03175, MYB87, AT1G15175, AT2G07440, AT2G42650, AT3G17720, CYP71B21, AT2G28480, AT2G11626, AT1G65870, AT3G61105, PLC2, AT2G16340, NRPB5, AT1G27420, FOP1, AT4G15715, AT1G20490, AQI, AT2G17970, AT5G39010, AT4G21240, AT1G06380, AT5G27460,
GLN1.3, AT3G23750, SHOT1, SD3, AT2G29679, AT4G29700, AT3G13440, AT3G46080, HCF136, AT1G36078, AT1G50740, Mik, AT2G15110, emb1967, AT3G14060, ATMRK1, AT5G61490, AT2G42720, SEF, TRM8, PDV2, ARI12, AT4G01995, AT5G35290, ACX2,
EMB2421, MGT7, AT2G37730, AT4G15955, AT4G16560, AT2G37690, AT3G44430, AT1G03650, AT2G19920, AT1G63280, RUS4, AT4G21820, AT1G61920, EULS3, AT1G61690, AT1G65070, AT3G05570, AT1G21528, AT1G80720, AT3G51265, AT4G16550, RPA1A, AT5G02220, AT3G26922, AT4G18300,
AT3G22250, AT3G01930, AT1G72130, ALMT9, AT1G51310, AT1G56130, AT3G60270, AT1G11370, AT4G36000, LpxC4, AT3G15111, AT3G21330, AT2G48130, AT2G19180, AT4G17910, AT4G28200, WAKL5, AT5G14030, ARI10, AT5G14160, AT5G51360, AT3G13175, GS1, AT1G48210, MIR156h,
AT3G02650, MED6, AT1G73710, AT1G48950, AT3G13030, AHG11, AT1G73550, GATL2, AT1G78840, ARFC1, AT5G15175, AT1G20410, EDA16, VCR, AT1G19260, AT2G21090, AT4G25710, EXPA9, AT1G28540, AT3G45030, AT4G02750, ABCG42, ARI9, TOP3A, PP2-A7,
AT1G06960, AT1G28304, AT4G10800, AT3G17830, AT5G06330, SSP, DEG15, AT4G33467, AT5G38650, AT1G58983, AT1G64583, ASHH1, AT1G23465, AT1G06002, AT3G14960, MLO9, AT1G08280, AT5G24593, AT1G33840, LBD4, AT2G14460, AT1G48200, ASHH4, AT3G04890, RLP55,
AT4G10630, AT2G40316, AT1G17150, AT3G06340, AT1G25097, GSL1, AT5G54000, AT3G57460, AT4G34930, MEE48, AT4G20030, AT2G03320, AT2G40480, AT2G44195, AT5G18040, AT1G47497, ARV1, AT3G53690, AT5G46160, AT2G20720, GH9B8, AT2G42450, AT5G10710, AT5G16235, MEE12,
AT2G26790, AT2G45940, AT3G44950, OTLD1, AT5G25420, AT4G11355, SBT3.5, AT1G76954, ProT3, AT1G32650, AT1G15125, NDPK2, AT5G63440, MIR777, AT1G12180, AT1G67300, AT2G34270, AT1G25112, AT1G48730, AT3G11390, AT5G62950, AT4G10750, AT3G29036, AT5G07650, MIR404,
LCV3, TRFL5, AT3G52960, WRKY12, CXE13, AT5G67245, AT2G32000, AT1G58684, AT3G23420, AT1G54930, TSC10B, LEA7, U6-29, AT1G38950, GTG1, OTP51, IRX14-L, PUB39, ATZW10, AT1G01250, AT5G58490, AT3G24080, AT2G27660, AT5G32613, AT3G50420,
MEE50, AT1G01453, AT4G02940, AT3G26147, AT2G36895, HMGB5, AT3G49645, AtLEA4-1, NAC077, AT1G52680, AT5G48730, AT3G51530, AT1G25682, AT3G17845, SEC5A, AT1G78280, AT1G34300, HSK, NFU2, AT3G47830, AT3G24506, CSDP1, CYP71A19, SIEL, AT5G65340,
PLAT3, AT3G11591, DOF4.5, AT5G22180, AT5G05910, HTR11, RbcX2, AT1G47940, AT3G21295, CIPK17, SVR3, AT2G29830, AT4G31980, FRA1, AT3G01331, DL1E, AT2G24780, AT2G26810, PPR40, AT1G77122, MEE40, AT1G24996, AT5G05420, CHX25, emb2204,
PUM13, AT5G18800, GAPCP-2, AT5G50550, VIM1, AT5G28262, AT4G19580, AT4G29415, AT4G36140, GUT15, AT5G10700, AT4G01200, AT3G22440, AT3G01705, AT4G10740, AT2G10920, MTP11, AT1G48580, ADR1-L1, RCY1, AT3G17740, ERF-1, PGP10, STN8, AT3G50540,
MTHFR1, AT5G65609, AT4G07932, AAE18, AT4G29410, AT3G45040, AT2G44578, AT1G34110, HAP6, AT5G01940, AT4G21300, AT5G61180, AT5G35890, AT3G24216, AT5G14280, AT3G18230, PIA1, AT2G39300, OS9, MAP1D, AT1G22080, GEM, AT3G09750, AT5G64710, AT3G24068,
AT2G20723, AT4G32900, AT5G01670, AT2G23348, AT5G14150, AT1G11230, AT5G19025, AT5G45490, AT1G55030, AT1G55675, AT5G57345, AT1G35900, AT3G19440, AT2G44700, AT1G06810, AT5G55135, BIO1, FKBP15-2, CPNIFS, AT3G24516, AT3G16750, AT3G21000, HO4, AT2G14700, AT3G56300,
NDF5, AT3G55590, ARLA1C, ATS, PKP-BETA1, AT5G09390, AT3G14740, AT4G28930, maMYB, AT2G43990, AT3G44006, AT1G55535, AT3G60490, AT5G06490, AT5G10625, AT2G01422, AT1G28530, PYL7, ABCG4, AT2G07363, AT5G05657, ORTHL, YLMG2, AT2G46190, AT5G06350,
AT3G18350, FD3, PAKRP1, COPT3, POR C, EXPA7, PGSIP2, AT4G12917, GDAP1, NTMC2T5.1, AT5G54550, ACD11, HDA15, REV7, LYK5, CINV1, TIM44-1, THY-2, AT1G68280, FLOT1, BLOS1, AT3G18190, AT4G09660, AT3G02590, AT5G52380,
AT5G25550, MIR823, AT3G18150, AT5G66080, AT5G14011, AT5G44710, AT5G48040, AT2G16190, AT3G28899, AT5G42635, AT1G24822, AT-HSFA7B, RLP50, AT1G29355, AT3G48237, OXP1, AT4G14170, ERF10, AT5G27470, AT2G24320, AT3G24200, AT1G16210, CYP71B9, AT5G52070, SELT,
PD1, AT5G54560, AT1G78915, FIB1, AT4G18580, BUB3.1, GLX1, AT5G02450, PUX5, ENODL18, GA3OX4, AT4G03090, NIC2, AT5G58020, AT2G02440, AT1G19620, AT2G14247, AT3G27500, AT2G18917, AT1G32980, AT1G65907, AT2G15610, AT5G39020, SMO1-2, AT1G17520,
XRCC2, AT5G61620, FDM3, AT1G76965, AT3G61340, AT2G44640, AT3G52460, AT1G70581, AT5G23535, AT5G63370, AT2G39415, AT1G34315, AT1G12130, SPL2, AT2G38790, FRL2, AT2G24513, AT1G28760, AT1G23950, AT2G47530, AT1G77540, PLL1, AT3G45050, AT1G67160, AT5G44090,
AT3G25660, AT1G14640, RH1, AT1G51380, AT1G27520, AT5G65615, AT1G09110, GFA2, PQL3, ARP6, AUG2, AT1G25180, AT5G11230, AT5G16980, AT1G16570, AT3G04850, AT3G45880, AT1G73750, AT1G07820, AT2G01050, AT3G44830, RPL23AA, AT1G77350, AT2G45930, AT5G42470,
AT3G18530, AT5G65120, AT2G44770, AT3G02790, ACD5, AT3G23970, AT4G16900, AT1G74390, AT3G10986, AT3G16760, ABCG32, LBD11, AT5G65610, AT1G36070, CDKD1;3, EDA4, EX2, AT3G01513, AT5G58100, AT1G15790, AT2G16019, UGT71B6, HDA9, AT1G27860, AT1G50380,
ABCE1, AT1G12290, ATR1, MEE16, AT2G40095, AT5G65490, AT3G61400, NAC027, AT3G50190, IRX14, AT5G64400, AT5G38990, AT1G28940, PHT4;6, AT2G21780, AT1G68200, AT1G51370, NF-YC7, AT1G36150, SRS, SDN2, AT3G04600, AT3G56840, AT1G55000, SMO2-2,
LON1, AT1G24851, AT2G43760, AT3G32930, AT3G09890, BRCA2(IV), EDA41, AT5G13590, AT5G55855, AT2G15128, AT5G11760, ATK1, UMAMIT40, AT3G14670, EXO70D1, AT1G55365, AT5G54350, AT5G44290, AT2G36570, AT5G18790, AT5G26180, RAN3, AT1G01810, AT1G72810, AAE5,
AT1G74456, AT3G28430, CSLE1, AT1G32420, SAG20, RPT5B, AT3G13275, AT1G34010, AT4G21580, PRA1.F4, RBP45B, GDPD5, CER9, OXA1L, RAB1C, AT2G32320, RH20, AT1G59885, AT3G61260, AT5G06590, AT4G39590, AT2G39975, RBL, AT2G01920, AT1G15900,
AT2G04063, AT5G04800, AT1G63400, AT2G44660, AT3G42630, AT5G07890, PRMT10, SPHK2, AT1G74400, AT1G53780, AT5G26731, AT2G19280, NRAMP6, DES1, AT2G44820, AT1G23970, AT2G35970, AT5G55640, MAP18, AT3G04854, NRPA2, ATXR2, AT2G20250, AT3G22345, AT4G17690,
atp1, MED9, AT2G45290, AGL62, COAD, VAMP726, AT3G46070, AT5G50650, RLP45, CPK30, AT1G05925, Cpn60beta2, YLS5, AT2G29800, AT2G16020, AT2G46420, AT5G15220, AT4G01023, AT5G28821, AT5G48200, AT1G53785, cpHsc70-1, AT5G62330, AT1G67170, AT4G00005,
AT1G05280, AT3G49796, RHA1B, AT1G23037, ATL63, AT4G05460, AT5G18740, AT3G51180, GAMMA-H2AX, AT2G37680, AT5G03100, AT3G44770, AT2G21380, AT4G19970, FER3, AT2G20635, AT5G41265, CYCD3;3, AT3G51560, AT2G32315, AT1G30475, AT2G01310, EMB2770, AT3G45740, AT3G48620,
AT4G03620, PAB4, AT2G06000, AT4G34910, DRM2, AAP8, Cand6, AT4G25719, DIM1A, AT2G02061, AT3G13882, RPL24, DBR1, AT3G29765, AT1G70860, JAZ8, AT3G44980, THO5, AT3G03980, NIG1, AT3G18570, AT4G34090, AT5G18005, AT4G10596, ABCG43,
LBD1, AT5G09380, AT5G59970, WYR, AT2G07835, MAA3, ETP1, PLDBETA2, EIP9, AT3G51270, AT5G60590, GSL12, AGP17, AT5G49040, AT2G46100, AT3G29130, AT3G42150, AT5G28560, PRA1.G1, FLA15, AT4G19865, LRX3, AT3G44240, AT1G79220, AT3G42310,
AT1G50000, AT2G25320, SOS4, AT3G05130, AT4G30100, PRMT1A, AT2G10020, AT3G45525, AT5G40510, AT5G01910, AT2G21680, AT1G48750, AT1G16270, AT3G22350, AT3G60320, AT1G19460, PRT1, CIPK4, AT3G13277, NIG, AT4G26120, AT4G19730, PHT3;2, AT5G60010, EYE,
AT5G58610, AT2G25697, XDH2, AT4G40065, AT4G05490, AT4G39745, AT5G63480, ANT1, AT4G37950, MEF8, AT2G40020, AGL26, AT2G29590, AT2G11773, AT5G04790, AT2G28920, AT4G15730, AT1G12230, AT1G01940, AT5G16740, AT5G11650, AT1G25025, MIR420, AT4G11393, AT1G75370,
AT3G02630, PRPL11, TBL30, AT5G45200, RLP16, AT1G19470, AT3G24190, AT4G01593, NAC064, AT4G14548, AT3G51570, CDT1, SKIP4, AT4G00990, AT5G36690, GLP5, AT1G05350, AT5G66540, AT4G22650, AT1G05930, AT3G26920, AT1G26470, AT1G59359, CIPK7, AT4G11870,
AT1G06320, AT2G13440, AT1G77340, GAF1, AT3G43340, AT1G77370, ATPUP13, AT4G26555, AT5G58480, GOA, AT2G25430, AT1G24360, YLS8, RBCS2B, AT5G57830, CYP89A6, AT1G29680, AT1G45015, TRX3, AT1G22010, AT3G44150, AT5G28750, AT2G04790, PAP23, AT4G12005,
NAC004, AT1G37000, AT3G28320, PWP2, emb1513, AT5G09540, AT5G05120, AT3G13240, AT3G27329, AT4G19980, AT5G02430, AT1G79780, PLSP1, AT2G42920, AT2G11623, AT1G58220, TDP1, AT5G01010, AT3G23940, GRP23, AT3G51280, AT1G79075, GIK, AT2G05760, AT1G61700,
AT1G03070, EMP1, AT5G37310, AT5G57567, AT1G66650, AT2G44410, ALA1, FBA4, AT1G71280, AT1G32660, MEE15, AT3G32920, AT5G60080, AT2G36770, AT1G31150, AT2G05752, SIRB, AT2G29810, AT3G15251, AT2G19060, BPM4, TTN5, AT2G28960, RAD23C, AT1G51580,
AT5G04047, G6PD5, ty2, DER2.1, AT2G19270, AT2G38365, CaS, AT3G15356, TBL1, AT1G71370, CYP98A9, AT4G27790, AT4G07786, AT3G01142, HSFA7A, UDG4, AT1G23890, AT1G80470, AT1G27008, AT3G53270, AT1G68300, CIPK9, AT5G08420, AT1G20420, AT1G26558,
AT2G41980, AT1G63300, AT1G23680, AT4G24070, AT3G43583, AT1G15530, AT5G02700, AT1G27090, NRAMP2, AT1G31730, AT5G41270, AtSPO22, AT4G35295, AT2G20722, AT4G39753, AT3G57440, AT4G28180, AT3G11470, AT1G09520, AT5G56325, AT3G05450

Regulon: AT5G51190 targets
Family: ERF
Product: Integrase-type DNA-binding superfamily protein
